Trehalose biosynthesis in Melaminivora suipulveris

Class: Glycan biosynthesis. Proteins placed by automatic annotation (unreviewed entries).

Member: alpha,alpha-trehalose-phosphate synthase (UDP-forming) (EC 2.4.1.15). Genes: otsA (C6568_06130, A0A2R3QH05)
  D-glucose 6-phosphate + UDP-alpha-D-glucose = alpha,alpha-trehalose 6-phosphate + UDP + H(+) [RHEA:18889]
Member: trehalose-phosphatase (EC 3.1.3.12). Genes: otsB (C6568_06115, A0A2R3QAU5), otsB (C6568_06640, A0A2R3QB31)
  alpha,alpha-trehalose 6-phosphate + H2O = alpha,alpha-trehalose + phosphate [RHEA:23420]
Other members. Genes: treZ (C6568_00810, A0A2R3Q8J9)
